Pathway: Fatty acid biosynthesis - Serratia sarumanii
KEGG pathway ssar00061
Organism: Serratia sarumanii (Prokaryotes > Bacteria > Enterobacteria > Serratia)
Derived from the reference map by orthology, which does not show that the pathway is active here.
Only part of this genome's gene assignments is listed here.
Class: Metabolism > Lipid metabolism

## Fatty acid biosynthesis, elongation (module M00083, complete in this genome)
Step 1: Acetyl-[acyl-carrier protein] + Malonyl-[acyl-carrier protein] => Acetoacetyl-[acp]. Acetyl-[acyl-carrier protein] + Malonyl-[acyl-carrier protein] <=> Acetoacetyl-[acp] + CO2 + Acyl-carrier protein (R04355, EC 2.3.1.179, 2.3.1.41). Catalysed by 3-oxoacyl-[acyl-carrier-protein] synthase I: fabB (SSARUM_003342); 3-oxoacyl-[acyl-carrier-protein] synthase II: fabF (SSARUM_001701), fabF (SSARUM_001836), SSARUM_003848.
Step 2: Acetoacetyl-[acp] <=> (3R)-3-Hydroxybutanoyl-[acyl-carrier protein]. (3R)-3-Hydroxybutanoyl-[acyl-carrier protein] + NADP+ <=> Acetoacetyl-[acp] + NADPH + H+ (R04533, EC 1.1.1.100). Catalysed by 3-oxoacyl-[acyl-carrier protein] reductase: SSARUM_000545, fabG (SSARUM_001834), SSARUM_002258, SSARUM_002939, SSARUM_003707, SSARUM_004303.
Step 3: (3R)-3-Hydroxybutanoyl-[acyl-carrier protein] <=> But-2-enoyl-[acyl-carrier protein]. (3R)-3-Hydroxybutanoyl-[acyl-carrier protein] <=> But-2-enoyl-[acyl-carrier protein] + H2O (R04428, EC 4.2.1.59). Catalysed by 3-hydroxyacyl-[acyl-carrier protein] dehydratase / trans-2-decenoyl-[acyl-carrier protein] isomerase: fabA (SSARUM_001703); 3-hydroxyacyl-[acyl-carrier-protein] dehydratase: fabZ (SSARUM_002307), fabZ (SSARUM_003761).
Step 4: But-2-enoyl-[acyl-carrier protein] <=> Butyryl-[acp]. Butyryl-[acp] + NAD+ <=> But-2-enoyl-[acyl-carrier protein] + NADH + H+ (R04429, EC 1.3.1.9). Catalysed by enoyl-[acyl-carrier protein] reductase / trans-2-enoyl-CoA reductase (NAD+): SSARUM_001883.
Step 5: Butyryl-[acp] + Malonyl-[acyl-carrier protein] => 3-Oxohexanoyl-[acp]. Butyryl-[acp] + Malonyl-[acyl-carrier protein] <=> 3-Oxohexanoyl-[acp] + CO2 + Acyl-carrier protein (R04952, EC 2.3.1.179, 2.3.1.41). Catalysed by 3-oxoacyl-[acyl-carrier-protein] synthase I: fabB; 3-oxoacyl-[acyl-carrier-protein] synthase II: fabF, SSARUM_003848.
Step 6: 3-Oxohexanoyl-[acp] <=> (3R)-3-Hydroxyhexanoyl-[acyl-carrier protein]. (3R)-3-Hydroxyhexanoyl-[acyl-carrier protein] + NADP+ <=> 3-Oxohexanoyl-[acp] + NADPH + H+ (R04953, EC 1.1.1.100). Catalysed by 3-oxoacyl-[acyl-carrier protein] reductase: SSARUM_000545, fabG, SSARUM_002258, SSARUM_002939, SSARUM_003707, SSARUM_004303.
Step 7: (3R)-3-Hydroxyhexanoyl-[acyl-carrier protein] <=> trans-Hex-2-enoyl-[acp]. (3R)-3-Hydroxyhexanoyl-[acyl-carrier protein] <=> trans-Hex-2-enoyl-[acp] + H2O (R04954, EC 4.2.1.59). Catalysed by 3-hydroxyacyl-[acyl-carrier protein] dehydratase / trans-2-decenoyl-[acyl-carrier protein] isomerase: fabA; 3-hydroxyacyl-[acyl-carrier-protein] dehydratase: fabZ.
Step 8: trans-Hex-2-enoyl-[acp] <=> Hexanoyl-[acp]. Hexanoyl-[acp] + NAD+ <=> trans-Hex-2-enoyl-[acp] + NADH + H+ (R04955, EC 1.3.1.9). Catalysed by enoyl-[acyl-carrier protein] reductase / trans-2-enoyl-CoA reductase (NAD+): SSARUM_001883.
Step 9: Hexanoyl-[acp] + Malonyl-[acyl-carrier protein] => 3-Oxooctanoyl-[acp]. Hexanoyl-[acp] + Malonyl-[acyl-carrier protein] <=> 3-Oxooctanoyl-[acp] + CO2 + Acyl-carrier protein (R04957, EC 2.3.1.179, 2.3.1.41). Catalysed by 3-oxoacyl-[acyl-carrier-protein] synthase I: fabB; 3-oxoacyl-[acyl-carrier-protein] synthase II: fabF, SSARUM_003848.
Step 10: 3-Oxooctanoyl-[acp] <=> (3R)-3-Hydroxyoctanoyl-[acyl-carrier protein]. (3R)-3-Hydroxyoctanoyl-[acyl-carrier protein] + NADP+ <=> 3-Oxooctanoyl-[acp] + NADPH + H+ (R04536, EC 1.1.1.100). Catalysed by 3-oxoacyl-[acyl-carrier protein] reductase: SSARUM_000545, fabG, SSARUM_002258, SSARUM_002939, SSARUM_003707, SSARUM_004303.
Step 11: (3R)-3-Hydroxyoctanoyl-[acyl-carrier protein] <=> trans-Oct-2-enoyl-[acp]. (3R)-3-Hydroxyoctanoyl-[acyl-carrier protein] <=> trans-Oct-2-enoyl-[acp] + H2O (R04537, EC 4.2.1.59). Catalysed by 3-hydroxyacyl-[acyl-carrier protein] dehydratase / trans-2-decenoyl-[acyl-carrier protein] isomerase: fabA; 3-hydroxyacyl-[acyl-carrier-protein] dehydratase: fabZ.
Step 12: trans-Oct-2-enoyl-[acp] <=> Octanoyl-[acp]. Octanoyl-[acp] + NAD+ <=> trans-Oct-2-enoyl-[acp] + NADH + H+ (R04958, EC 1.3.1.9). Catalysed by enoyl-[acyl-carrier protein] reductase / trans-2-enoyl-CoA reductase (NAD+): SSARUM_001883.
Step 13: Octanoyl-[acp] + Malonyl-[acyl-carrier protein] => 3-Oxodecanoyl-[acp]. Octanoyl-[acp] + Malonyl-[acyl-carrier protein] <=> 3-Oxodecanoyl-[acp] + CO2 + Acyl-carrier protein (R04960, EC 2.3.1.179, 2.3.1.41). Catalysed by 3-oxoacyl-[acyl-carrier-protein] synthase I: fabB; 3-oxoacyl-[acyl-carrier-protein] synthase II: fabF, SSARUM_003848.
Step 14: 3-Oxodecanoyl-[acp] <=> (3R)-3-Hydroxydecanoyl-[acyl-carrier protein]. (3R)-3-Hydroxydecanoyl-[acyl-carrier protein] + NADP+ <=> 3-Oxodecanoyl-[acp] + NADPH (R04534, EC 1.1.1.100). Catalysed by 3-oxoacyl-[acyl-carrier protein] reductase: SSARUM_000545, fabG, SSARUM_002258, SSARUM_002939, SSARUM_003707, SSARUM_004303.
Step 15: (3R)-3-Hydroxydecanoyl-[acyl-carrier protein] <=> trans-Dec-2-enoyl-[acp]. (3R)-3-Hydroxydecanoyl-[acyl-carrier protein] <=> trans-Dec-2-enoyl-[acp] + H2O (R04535, EC 4.2.1.59). Catalysed by 3-hydroxyacyl-[acyl-carrier protein] dehydratase / trans-2-decenoyl-[acyl-carrier protein] isomerase: fabA; 3-hydroxyacyl-[acyl-carrier-protein] dehydratase: fabZ.
Step 16: trans-Dec-2-enoyl-[acp] <=> Decanoyl-[acp]. Decanoyl-[acp] + NAD+ <=> trans-Dec-2-enoyl-[acp] + NADH + H+ (R04961, EC 1.3.1.9). Catalysed by enoyl-[acyl-carrier protein] reductase / trans-2-enoyl-CoA reductase (NAD+): SSARUM_001883.
Step 17: Decanoyl-[acp] + Malonyl-[acyl-carrier protein] => 3-Oxododecanoyl-[acp]. Decanoyl-[acp] + Malonyl-[acyl-carrier protein] <=> 3-Oxododecanoyl-[acp] + CO2 + Acyl-carrier protein (R04963, EC 2.3.1.179, 2.3.1.41). Catalysed by 3-oxoacyl-[acyl-carrier-protein] synthase I: fabB; 3-oxoacyl-[acyl-carrier-protein] synthase II: fabF, SSARUM_003848.
Step 18: 3-Oxododecanoyl-[acp] <=> (3R)-3-Hydroxydodecanoyl-[acyl-carrier protein]. (3R)-3-Hydroxydodecanoyl-[acyl-carrier protein] + NADP+ <=> 3-Oxododecanoyl-[acp] + NADPH + H+ (R04964, EC 1.1.1.100). Catalysed by 3-oxoacyl-[acyl-carrier protein] reductase: SSARUM_000545, fabG, SSARUM_002258, SSARUM_002939, SSARUM_003707, SSARUM_004303.
Step 19: (3R)-3-Hydroxydodecanoyl-[acyl-carrier protein] <=> trans-Dodec-2-enoyl-[acp]. (3R)-3-Hydroxydodecanoyl-[acyl-carrier protein] <=> trans-Dodec-2-enoyl-[acp] + H2O (R04965, EC 4.2.1.59). Catalysed by 3-hydroxyacyl-[acyl-carrier protein] dehydratase / trans-2-decenoyl-[acyl-carrier protein] isomerase: fabA; 3-hydroxyacyl-[acyl-carrier-protein] dehydratase: fabZ.
Step 20: trans-Dodec-2-enoyl-[acp] <=> Dodecanoyl-[acyl-carrier protein]. Dodecanoyl-[acyl-carrier protein] + NAD+ <=> trans-Dodec-2-enoyl-[acp] + NADH + H+ (R04724, EC 1.3.1.9). Catalysed by enoyl-[acyl-carrier protein] reductase / trans-2-enoyl-CoA reductase (NAD+): SSARUM_001883.
Step 21: Dodecanoyl-[acyl-carrier protein] + Malonyl-[acyl-carrier protein] => 3-Oxotetradecanoyl-[acp]. Dodecanoyl-[acyl-carrier protein] + Malonyl-[acyl-carrier protein] <=> 3-Oxotetradecanoyl-[acp] + CO2 + Acyl-carrier protein (R04726, EC 2.3.1.179, 2.3.1.41). Catalysed by 3-oxoacyl-[acyl-carrier-protein] synthase I: fabB; 3-oxoacyl-[acyl-carrier-protein] synthase II: fabF, SSARUM_003848.
Step 22: 3-Oxotetradecanoyl-[acp] <=> (3R)-3-Hydroxytetradecanoyl-[acyl-carrier protein]. (3R)-3-Hydroxytetradecanoyl-[acyl-carrier protein] + NADP+ <=> 3-Oxotetradecanoyl-[acp] + NADPH + H+ (R04566, EC 1.1.1.100). Catalysed by 3-oxoacyl-[acyl-carrier protein] reductase: SSARUM_000545, fabG, SSARUM_002258, SSARUM_002939, SSARUM_003707, SSARUM_004303.
Step 23: (3R)-3-Hydroxytetradecanoyl-[acyl-carrier protein] <=> trans-Tetradec-2-enoyl-[acp]. (3R)-3-Hydroxytetradecanoyl-[acyl-carrier protein] <=> trans-Tetradec-2-enoyl-[acp] + H2O (R04568, EC 4.2.1.59). Catalysed by 3-hydroxyacyl-[acyl-carrier protein] dehydratase / trans-2-decenoyl-[acyl-carrier protein] isomerase: fabA; 3-hydroxyacyl-[acyl-carrier-protein] dehydratase: fabZ.
Step 24: trans-Tetradec-2-enoyl-[acp] <=> Tetradecanoyl-[acp]. Tetradecanoyl-[acp] + NAD+ <=> trans-Tetradec-2-enoyl-[acp] + NADH + H+ (R04966, EC 1.3.1.9). Catalysed by enoyl-[acyl-carrier protein] reductase / trans-2-enoyl-CoA reductase (NAD+): SSARUM_001883.
Step 25: Tetradecanoyl-[acp] + Malonyl-[acyl-carrier protein] => 3-Oxohexadecanoyl-[acp]. Tetradecanoyl-[acp] + Malonyl-[acyl-carrier protein] <=> 3-Oxohexadecanoyl-[acp] + CO2 + Acyl-carrier protein (R04968, EC 2.3.1.179, 2.3.1.41). Catalysed by 3-oxoacyl-[acyl-carrier-protein] synthase I: fabB; 3-oxoacyl-[acyl-carrier-protein] synthase II: fabF, SSARUM_003848.
Step 26: 3-Oxohexadecanoyl-[acp] <=> (3R)-3-Hydroxypalmitoyl-[acyl-carrier protein]. (3R)-3-Hydroxypalmitoyl-[acyl-carrier protein] + NADP+ <=> 3-Oxohexadecanoyl-[acp] + NADPH + H+ (R04543, EC 1.1.1.100). Catalysed by 3-oxoacyl-[acyl-carrier protein] reductase: SSARUM_000545, fabG, SSARUM_002258, SSARUM_002939, SSARUM_003707, SSARUM_004303.
Step 27: (3R)-3-Hydroxypalmitoyl-[acyl-carrier protein] <=> trans-Hexadec-2-enoyl-[acp]. (3R)-3-Hydroxypalmitoyl-[acyl-carrier protein] <=> trans-Hexadec-2-enoyl-[acp] + H2O (R04544, EC 4.2.1.59). Catalysed by 3-hydroxyacyl-[acyl-carrier protein] dehydratase / trans-2-decenoyl-[acyl-carrier protein] isomerase: fabA; 3-hydroxyacyl-[acyl-carrier-protein] dehydratase: fabZ.
Step 28: trans-Hexadec-2-enoyl-[acp] <=> Hexadecanoyl-[acp]. Hexadecanoyl-[acp] + NAD+ <=> trans-Hexadec-2-enoyl-[acp] + NADH + H+ (R04969, EC 1.3.1.9). Catalysed by enoyl-[acyl-carrier protein] reductase / trans-2-enoyl-CoA reductase (NAD+): SSARUM_001883.

## Fatty acid biosynthesis, initiation (module M00082, complete in this genome)
Step 1: Acetyl-CoA <=> Malonyl-CoA. ATP + Acetyl-CoA + HCO3- <=> ADP + Orthophosphate + Malonyl-CoA (R00742, EC 6.4.1.2). Catalysed by acetyl-CoA carboxylase, biotin carboxylase subunit: accC (SSARUM_004283); acetyl-CoA carboxylase carboxyl transferase subunit alpha: accA (SSARUM_003756); acetyl-CoA carboxylase carboxyl transferase subunit beta: accD (SSARUM_003314); acetyl-CoA carboxylase biotin carboxyl carrier protein: accB (SSARUM_004282).
Step 2: Malonyl-CoA => Malonyl-[acyl-carrier protein]. Malonyl-CoA + Acyl-carrier protein <=> CoA + Malonyl-[acyl-carrier protein] (R01626, EC 2.3.1.39). Catalysed by [acyl-carrier-protein] S-malonyltransferase: fabD (SSARUM_001833).
Step 3: From the substrate of step 1: Acetyl-CoA => Acetyl-[acyl-carrier protein]. Reaction R01624.
Step 4: Acetyl-[acyl-carrier protein] + Malonyl-[acyl-carrier protein] => Acetoacetyl-[acp]. Reaction R04355 (fabB, fabF, SSARUM_003848), as in step 1 of module M00083.
- Alternative to steps 3-4: Acetyl-CoA + Malonyl-[acyl-carrier protein] => Acetoacetyl-[acp]. Acetyl-CoA + Malonyl-[acyl-carrier protein] <=> Acetoacetyl-[acp] + CoA + CO2 (R10707, EC 2.3.1.180). Catalysed by 3-oxoacyl-[acyl-carrier-protein] synthase III: SSARUM_001832, SSARUM_002791.

## Further reactions
- Hexadecanoic acid => Palmitoyl-CoA. ATP + Hexadecanoic acid + CoA <=> AMP + Palmitoyl-CoA + Diphosphate (R01280, EC 6.2.1.3). Catalysed by long-chain-fatty-acid---CoA ligase: SSARUM_000676, SSARUM_002389, fadD (SSARUM_002686).
- Acyl-[acyl-carrier protein] + Malonyl-[acyl-carrier protein] => 3-Oxoacyl-[acyl-carrier protein]. Acyl-[acyl-carrier protein] + Malonyl-[acyl-carrier protein] <=> 3-Oxoacyl-[acyl-carrier protein] + CO2 + Acyl-carrier protein (R02768, EC 2.3.1.179, 2.3.1.41). Catalysed by 3-oxoacyl-[acyl-carrier-protein] synthase I: fabB; 3-oxoacyl-[acyl-carrier-protein] synthase II: fabF, SSARUM_003848.
- 3-Oxoacyl-[acyl-carrier protein] <=> (3R)-3-Hydroxyacyl-[acyl-carrier protein]. (3R)-3-Hydroxyacyl-[acyl-carrier protein] + NADP+ <=> 3-Oxoacyl-[acyl-carrier protein] + NADPH + H+ (R02767, EC 1.1.1.100). Catalysed by 3-oxoacyl-[acyl-carrier protein] reductase: SSARUM_000545, fabG, SSARUM_002258, SSARUM_002939, SSARUM_003707, SSARUM_004303.
- (3R)-3-Hydroxyacyl-[acyl-carrier protein] <=> trans-2,3-Dehydroacyl-[acyl-carrier protein]. (3R)-3-Hydroxyacyl-[acyl-carrier protein] <=> trans-2,3-Dehydroacyl-[acyl-carrier protein] + H2O (R10208, EC 4.2.1.59). Catalysed by 3-hydroxyacyl-[acyl-carrier protein] dehydratase / trans-2-decenoyl-[acyl-carrier protein] isomerase: fabA; 3-hydroxyacyl-[acyl-carrier-protein] dehydratase: fabZ.
- trans-2,3-Dehydroacyl-[acyl-carrier protein] <=> Acyl-[acyl-carrier protein]. Acyl-[acyl-carrier protein] + NAD+ <=> trans-2,3-Dehydroacyl-[acyl-carrier protein] + NADH + H+ (R01403, EC 1.3.1.9). Catalysed by enoyl-[acyl-carrier protein] reductase / trans-2-enoyl-CoA reductase (NAD+): SSARUM_001883.
- Hexadecanoyl-[acp] + Malonyl-[acyl-carrier protein] => 3-Oxostearoyl-[acp]. Hexadecanoyl-[acp] + Malonyl-[acyl-carrier protein] <=> 3-Oxostearoyl-[acp] + Acyl-carrier protein + CO2 (R07762, EC 2.3.1.179, 2.3.1.41). Catalysed by 3-oxoacyl-[acyl-carrier-protein] synthase I: fabB; 3-oxoacyl-[acyl-carrier-protein] synthase II: fabF, SSARUM_003848.
- 3-Oxostearoyl-[acp] <=> (3R)-3-Hydroxyoctadecanoyl-[acyl-carrier protein]. 3-Oxostearoyl-[acp] + NADPH + H+ <=> (3R)-3-Hydroxyoctadecanoyl-[acyl-carrier protein] + NADP+ (R07763, EC 1.1.1.100). Catalysed by 3-oxoacyl-[acyl-carrier protein] reductase: SSARUM_000545, fabG, SSARUM_002258, SSARUM_002939, SSARUM_003707, SSARUM_004303.
- (3R)-3-Hydroxyoctadecanoyl-[acyl-carrier protein] <=> (2E)-Octadecenoyl-[acp]. (3R)-3-Hydroxyoctadecanoyl-[acyl-carrier protein] <=> (2E)-Octadecenoyl-[acp] + H2O (R07764, EC 2.3.1.-, 4.2.1.-). Catalysed by 3-hydroxyacyl-[acyl-carrier-protein] dehydratase: fabZ.
- trans-Dec-2-enoyl-[acp] <=> cis-Dec-3-enoyl-[acp] (R07639, EC 5.3.3.14). Catalysed by 3-hydroxyacyl-[acyl-carrier protein] dehydratase / trans-2-decenoyl-[acyl-carrier protein] isomerase: fabA.
- Long-chain fatty acid => Long-chain acyl-CoA. ATP + Long-chain fatty acid + CoA <=> AMP + Diphosphate + Long-chain acyl-CoA (R00390, EC 6.2.1.3). Catalysed by long-chain-fatty-acid---CoA ligase: SSARUM_000676, SSARUM_002389, fadD.

## Modules complete in this genome
- beta-Oxidation, acyl-CoA synthesis (M00086)
- Fatty acid biosynthesis, initiation (M00082)
- Fatty acid biosynthesis, elongation (M00083)
